Organism: Coffea canephora

Inferred computationally, by protein orthology, from the curated rice pathway; names of forms and residue numbers follow that pathway's proteins.

Steps, following the curated links (steps without a link are placed after those that make their inputs):

Step 1. UDP-N-acetylmuramoylalanine--D-glutamate ligase
UDP-N-acetylmuramoyl-L-alanine + D-Glu + ATP → UDP-N-acetylmuramoyl-L-alanyl-D-glutamate + Pi + ADP
Compartment: cytosol
Enzyme or catalyst: GSCOC_T00035391001, UDP-N-acetylmuramoylalanine-D-glutamate ligase activity (EC 6.3.2.9)
Where:
  D-Glu = D-glutamic acid
  UDP-N-acetylmuramoyl-L-alanyl-D-glutamate = UDP-N-acetylmuramoyl-L-alanyl-D-glutamic acid
Next: step 2

Step 2. UDP-N-acetylmuramoylalanyl-D-glutamate--2,6-diaminopimelate ligase
UDP-N-acetylmuramoyl-L-alanyl-D-glutamate + meso-diaminopimelate + ATP → UDP-N-acetylmuramoyl-L-alanyl-D-glutamyl-meso-2,6-diaminoheptanedioate + Pi + ADP
Compartment: cytosol
Enzyme or catalyst: GSCOC_T00035391001, UDP-N-acetylmuramoylalanine-D-glutamate ligase activity (EC 6.3.2.9)
Where:
  meso-diaminopimelate = meso-2,6-diaminopimelic acid
  UDP-N-acetylmuramoyl-L-alanyl-D-glutamyl-meso-2,6-diaminoheptanedioate = UDP-N-acetylmuramoyl-L-alanyl-D-gamma-glutamyl-meso-2,6-diaminoheptanedioic acid
Next: step 4

Step 3. D-alanine--D-alanine ligase
2 D-Ala [cytosol] + ATP [cytosol] → D-alanyl-D-alanine [cytoplasm] + Pi [cytosol] + ADP [cytosol]
Enzyme or catalyst: D-alanine--D-alanine ligase [cytosol], D-alanine-D-alanine ligase activity (EC 6.3.2.4)
Where:
  D-Ala = D-alanine
  D-alanine--D-alanine ligase = any of GSCOC_T00029697001, GSCOC_T00023252001
Next: step 4

Step 4. UDP-N-acetylmuramoylalanyl-D-glutamyl-2,6-diaminopimelate--D-alanyl- D-alanine ligase
UDP-N-acetylmuramoyl-L-alanyl-D-glutamyl-meso-2,6-diaminoheptanedioate [cytosol] + D-alanyl-D-alanine [cytoplasm] + ATP [cytosol] → a UDP-N-acetylmuramoyl-pentapeptide [cytosol] + Pi [cytosol] + ADP [cytosol]
Enzyme or catalyst: GSCOC_T00035391001 [cytosol], UDP-N-acetylmuramoylalanine-D-glutamate ligase activity (EC 6.3.2.9)

Step 5. UDP-N-acetylglucosamine 1-carboxyvinyltransferase
UDP-GlcNAc + PEP → UDP-GlcNAc-enolpyruvate + Pi
Compartment: cytosol
Enzyme or catalyst: GSCOC_T00015418001, UDP-N-acetylglucosamine 1-carboxyvinyltransferase activity (EC 2.5.1.7)
Where:
  UDP-GlcNAc = UDP-N-acetyl-alpha-D-glucosamine(2-)
  PEP = phosphonatoenolpyruvate
  UDP-GlcNAc-enolpyruvate = UDP-N-acetyl-3-O-(1-carboxyvinyl)-D-glucosamine

Participating genes (4): GSCOC_T00015418001, GSCOC_T00023252001, GSCOC_T00029697001, GSCOC_T00035391001

Pathway: Peptidoglycan biosynthesis I
Plant Reactome R-CCN-1119436

Part of: Carbohydrate metabolism